Organism: Coffea canephora
Source: MapMan bin assignment (PLAZA 5.0)

Genes assigned to this bin (4):
Cc02_g21640, Cc05_g00610, Cc10_g07440, Cc10_g07450

MapMan bin: Vesicle trafficking > Golgi-ER retrograde trafficking > protein cargo receptor activities > cargo receptor (ERV-A)
Identifier: 22.2.2.1
Parent bin: Vesicle trafficking > Golgi-ER retrograde trafficking > protein cargo receptor activities
